Organism: Mus musculus (translated from human by orthology)
Evidence: text mining, prediction, high-throughput screens or automatic expansion of pathway diagrams; not curated as such by hand

Text-mined or predicted regulation:
E2f4 (Transcription factor E2F4) regulates transcription of [this gene product] [HTRIdb, PAZAR, DoRothEA confidence D; PMID 17531812]
Transcription factors without a cited paper, each regulates transcription of [this gene product]: Cebpa, Egr1, Ets1, Foxp1, Gata3, Prdm14, Tfap2c [PAZAR, DoRothEA confidence D]; Creb3l1 [ARACNe-GTEx, ReMap, DoRothEA confidence C]; Ctcf [ENCODE-proximal, HOCOMOCO, JASPAR, PAZAR, DoRothEA confidence C]; Klf13, Mbd3, Neurod1 [ReMap, DoRothEA confidence D]; Zbtb7a [ENCODE-proximal]

Target: Cercam
Identifier: A3KGW5
Protein name: Inactive glycosyltransferase 25 family member 3